MapMan bin: DNA damage response > homologous recombination repair (HR) > single-strand annealing (SSA) pathway > protein factor (RAD51B)
Species: Vanilla planifolia
Database: MapMan bin assignment (PLAZA 5.0)
Identifier: 14.3.8.1
Parent bin: DNA damage response > homologous recombination repair (HR) > single-strand annealing (SSA) pathway

Genes assigned to this bin (1):
- HPP92_001033
